Organism: Entamoeba dispar SAW760. Proteins placed by automatic annotation (unreviewed entries).

Sub-pathway: L-homocysteine from S-adenosyl-L-homocysteine
Step 1 of 1: adenosylhomocysteinase (EC 3.13.2.1). Genes: EDI_285660 (B0E758)
  S-adenosyl-L-homocysteine + H2O = L-homocysteine + adenosine [RHEA:21708]

Pathway: L-homocysteine biosynthesis (amino-acid biosynthesis) in Entamoeba dispar SAW760.
